Pathway: Nucleotide excision repair - Aliarcobacter skirrowii
KEGG pathway ask03420
Organism: Aliarcobacter skirrowii (Prokaryotes > Bacteria > Campylobacterota > Aliarcobacter)
Projected from a reference pathway through KEGG orthologs, so not all of it need apply to this organism.
Class: Genetic Information Processing > Replication and repair

## Genes
  mfd (EI285_01870): transcription-repair coupling factor [K03723; EC 5.6.2.4]
  uvrA (EI285_04445): excinuclease ABC subunit UvrA [K03701]
  uvrB (EI285_06370): excinuclease ABC subunit UvrB [K03702]
  uvrC (EI285_03230): excinuclease ABC subunit UvrC [K03703]
  EI285_01165: ATP-dependent helicase [K03657; EC 5.6.2.4]
  EI285_02165: ATP-dependent helicase [K03657; EC 5.6.2.4]
  ligA (EI285_03475): NAD-dependent DNA ligase LigA [K01972; EC 6.5.1.2]
